Organism: Corynebacterium poyangense. Proteins placed by automatic annotation (unreviewed entries).

Sub-pathway: GMP from XMP (L-Gln route)
Step 1 of 1: GMP synthase (glutamine-hydrolyzing) (EC 6.3.5.2). Genes: guaA (GP475_02770, A0A7H0SMB0)
  XMP + L-glutamine + ATP + H2O = GMP + L-glutamate + AMP + diphosphate + 2 H(+) [RHEA:11680]

Pathway: GMP biosynthesis (purine metabolism) in Corynebacterium poyangense.
